IgSF CAM signaling - Xenopus laevis (African clawed frog) (part 2 of 2)
KEGG pathway xla04517
Organism: Xenopus laevis (African clawed frog) (Eukaryotes > Animals > Amphibians > Anura)
Derived from the reference map by orthology, which does not show that the pathway is active here.

Genes:
* vav3.L (108714432): guanine nucleotide exchange factor VAV3 isoform X2 [K05730]
* vav3.S (108715695): guanine nucleotide exchange factor VAV3 isoform X2 [K05730]
* vav2.S (379646): vav guanine nucleotide exchange factor 2 S homeolog [K05730]
* vav1.L (446826): vav guanine nucleotide exchange factor 1 L homeolog [K05730]
* pak3.S (108700104): serine/threonine-protein kinase PAK 3-like isoform X2 [K05733; EC 2.7.11.1]
* pak3.L (378493): serine/threonine-protein kinase PAK 3 [K05733; EC 2.7.11.1]
* pak4.S (108700290): serine/threonine-protein kinase PAK 4 [K05734; EC 2.7.11.1]
* pak4.L (398224): p21-activated kinase 4 [K05734; EC 2.7.11.1]
* pak6.L (108699252): serine/threonine-protein kinase PAK 6 [K05735; EC 2.7.11.1]
* pak6.S (108700316): serine/threonine-protein kinase PAK 6 [K05735; EC 2.7.11.1]
* pak5.L (108716398): serine/threonine-protein kinase PAK 5 [K05736; EC 2.7.11.1]
* pak5.S (108717760): serine/threonine-protein kinase PAK 5 [K05736; EC 2.7.11.1]
* git1.L (108707948): ARF GTPase-activating protein GIT1 isoform X1 [K05737]
* git1.S (108709173): ARF GTPase-activating protein GIT1 isoform X2 [K05737]
* arpc5l.S (444594): actin related protein 2/3 complex subunit 5-like S homeolog [K05754]
* arpc5l.L (446537): actin-related protein 2/3 complex subunit 5-B [K05754]
* arpc5.L (447274): actin-related protein 2/3 complex subunit 5-A [K05754]
* arpc5.S (447745): MGC83272 protein [K05754]
* arpc4.L (108714705): actin-related protein 2/3 complex subunit 4 [K05755]
* arpc4.S (494639): actin-related protein 2/3 complex subunit 4 [K05755]
* arpc3.S (100036831): actin-related protein 2/3 complex subunit 3-A [K05756]
* arpc3.L (379746): actin-related protein 2/3 complex subunit 3-B [K05756]
* 108701201: actin-related protein 2/3 complex subunit 1A-B-like [K05757]
* arpc1a.L (108701505): actin-related protein 2/3 complex subunit 1A-B [K05757]
* arpc1a.S (379845): actin-related protein 2/3 complex subunit 1A-A [K05757]
* arpc1b.L (380108): actin-related protein 2/3 complex subunit 1B-A [K05757]
* arpc1b.S (444264): actin-related protein 2/3 complex subunit 1B-B [K05757]
* arpc2.S (432109): actin-related protein 2/3 complex subunit 2-B [K05758]
* arpc2.L (779406): actin-related protein 2/3 complex subunit 2-A [K05758]
* pxn.L (108716013): paxillin isoform X1 [K05760]
* pxn.S (397826): paxillin S homeolog [K05760]
* rdx.L (108707573): radixin [K05762]
* rdx.S (733147): radixin [K05762]
* msn.S (108700051): moesin isoform X1 [K05763]
* msn.L (735107): moesin isoform X2 [K05763]
* lyn.S (108695301): tyrosine-protein kinase Lyn isoform X1 [K05854; EC 2.7.10.2]
* lyn.L (373649): Yamaguchi sarcoma viral (v-yes-1) oncogene homolog [K05854; EC 2.7.10.2]
* lck.L (100036955): uncharacterized protein LOC100036955 [K05856; EC 2.7.10.2]
* lck.S (108708930): tyrosine-protein kinase Lck [K05856; EC 2.7.10.2]
* plcg2.L (108714087): 1-phosphatidylinositol 4,5-bisphosphate phosphodiesterase gamma-2 isoform X1 [K05859; EC 3.1.4.11]
* prkci.S (108705375): protein kinase C iota type isoform X1 [K06069; EC 2.7.11.13]
* prkci.L (399287): protein kinase C iota L homeolog [K06069; EC 2.7.11.13]
* nectin1.S (108697601): nectin-1 isoform X2 [K06081]
* nectin1l2.3.L (108707831): nectin-1 [K06081]
* nectin1l2.S (108709266): nectin-3-like protein isoform X2 [K06081]
* nectin1l2.2.S (108709267): nectin-3-like protein [K06081]
* nectin1l1.S (108709269): nectin-1 [K06081]
* nectin2.L (447468): nectin cell adhesion molecule 2 L homeolog precursor [K06081]
* nectin1.L (494856): nectin-1 isoform X2 [K06081]
* lmo7.S (100037140): F-box protein 20 [K06084]
* lmo7.L (100190776): F-box protein 20 [K06084]
* ssx2ipl.L (108711716): uncharacterized protein LOC108711716 isoform X1 [K06085]
* ssx2ip.S (431833): afadin- and alpha-actinin-binding protein A [K06085]
* ssx2ip.L (431921): afadin- and alpha-actinin-binding protein B [K06085]
* sorbs1.L (108696213): sorbin and SH3 domain-containing protein 1 isoform X1 [K06086]
* sorbs1.S (108705262): sorbin and SH3 domain-containing protein 1 isoform X1 [K06086]
* f11r.S (379346): F11 receptor S homeolog precursor [K06089]
* f11r.L (398627): junctional adhesion molecule A [K06089]
* pard6b.L (108700892): partitioning defective 6 homolog beta [K06093]
* pard6g.L (108719162): partitioning defective 6 homolog gamma isoform X1 [K06093]
* pard6b.S (398165): partitioning defective 6 homolog beta [K06093]
* pard6g.S (444140): par-6 family cell polarity regulator gamma S homeolog [K06093]
* mpdz.L (108714010): multiple PDZ domain protein isoform X1 [K06095]
* tjp2.S (108706964): tight junction protein ZO-2 isoform X1 [K06098]
* 108714442: tight junction protein ZO-2 isoform X2 [K06098]
* cask.L (108708193): peripheral plasma membrane protein CASK isoform X1 [K06103; EC 2.7.11.1]
* cask.S (446996): peripheral plasma membrane protein CASK [K06103; EC 2.7.11.1]
* sptan1.L (373718): spectrin alpha chain, non-erythrocytic 1 isoform X1 [K06114]
* sptan1.S (373724): spectrin alpha chain, non-erythrocytic 1 isoform X1 [K06114]
* sptbn4.L (108698614): spectrin beta chain, non-erythrocytic 4 isoform X2 [K06115]
* sptbn5.L (108698979): spectrin beta chain, non-erythrocytic 5 [K06115]
* sptbn4.S (108700575): spectrin beta chain, non-erythrocytic 4-like [K06115]
* sptbn1.L (108716412): spectrin beta chain, non-erythrocytic 1 isoform X1 [K06115]
* sptbn1.S (108717395): spectrin beta chain, non-erythrocytic 1 isoform X1 [K06115]
* pdpk1.S (108703133): 3-phosphoinositide-dependent protein kinase 1 [K06276; EC 2.7.11.1]
* pdpk1.L (444529): 3-phosphoinositide dependent protein kinase 1 L homeolog [K06276; EC 2.7.11.1]
* itgax.L (108701729): integrin alpha-M [K06461]
* itgad.L (108701919): integrin alpha-M isoform X1 [K06461]
* itgb2.L (379708): integrin beta-2 precursor [K06464]
* cd28.L (100036969): CD28 antigen [K06470]
* cd28.S (108703047): CD28 antigen [K06470]
* itga4.L (108701397): integrin alpha-4-like [K06483]
* itga4.S (397839): integrin alpha-4 precursor [K06483]
* itga5.L (394366): integrin alpha-5 precursor [K06484]
* itga5.S (397842): integrin alpha-5-like isoform X1 [K06484]
* ncam2.L (108707426): neural cell adhesion molecule 2 isoform X1 [K06491]
* ncam2.S (108709214): neural cell adhesion molecule 2 isoform X1 [K06491]
* ncam1.S (397761): neural cell adhesion molecule 1-A precursor [K06491]
* ncam1.L (397762): neural cell adhesion molecule 1-B precursor [K06491]
* itgb3.L (397699): integrin beta-3 isoform X1 [K06493]
* 108699119: CD84 antigen [K06511]
* 108699385: CD84 antigen [K06511]
* 108705499: CD84 antigen [K06511]
* XB5762037.L (496253): CD84 antigen [K06511]
* nectin2.S (100505446): nectin-2beta precursor [K06531]
* l1cam.S (373742): L1 cell adhesion molecule S homeolog precursor [K06550]
* clec4e.S (108705165): C-type lectin domain family 4 member L/M [K06563]
* asgr1.L (108711668): hepatic lectin [K06563]
* 108711670: hepatic lectin [K06563]
* 108711671: hepatic lectin [K06563]
* clec4m.L (108711688): hepatic lectin isoform X2 [K06563]
* nectin3.L (108708116): nectin-3 isoform X1 [K06592]
* nectin3.S (108709509): nectin-3 [K06592]
* nectin4.L (108699169): nectin-4 [K06593]
* nectin4.S (108700453): nectin-4 isoform X1 [K06593]
* abl1.S (108699954): ABL proto-oncogene 1, non-receptor tyrosine kinase S homeolog [K06619; EC 2.7.10.2]
* abl1.L (108704697): ABL proto-oncogene 1, non-receptor tyrosine kinase L homeolog [K06619; EC 2.7.10.2]
* 108718763: neuropilin 1 [K06724]
* nrp1.L (397804): neuropilin 1 [K06724]
* 108699378: SLAM family member 7 [K06733]
* jam2.L (108707891): junctional adhesion molecule B isoform X1 [K06735]
* jam2.S (108709215): junctional adhesion molecule B isoform X1 [K06735]
* cdh2.L (378518): cadherin-2A precursor [K06736]
* cdh2.S (495284): cadherin-2B-like [K06736]
* robo1.S (108709204): roundabout homolog 1 isoform X1 [K06753]
* robo1.L (399392): roundabout guidance receptor 1 L homeolog precursor [K06753]
* robo2.S (100462919): roundabout homolog 2 isoform X6 [K06754]
* robo2.L (108707903): roundabout homolog 2 isoform X1 [K06754]
* 108696402: roundabout homolog 2 isoform X3 [K06755]
* robo3.S (108704930): roundabout homolog 2 isoform X4 [K06755]
* nrcam.S (108713127): neuronal cell adhesion molecule [K06756]
* nrcam.L (443913): neuronal cell adhesion molecule [K06756]
* nfasc.S (108709439): neurofascin [K06757]
* cntn1.L (378666): contactin 1 L homeolog precursor [K06759]
* cntn1.S (397710): contactin 1 S homeolog precursor [K06759]
* dcc.S (378528): deleted in colorectal carcinoma [K06765]
* dcc.L (378529): deleted in colorectal carcinoma [K06765]
* mpz.S (100037196): myelin protein P0 S homeolog isoform MPZ precursor [K06770]
* mpz.L (108699456): myelin protein P0 L homeolog isoform MPZ precursor [K06770]
* mag.L (108696944): myelin-associated glycoprotein isoform X1 [K06771]
* mag.S (108697293): myelin-associated glycoprotein isoform X1 [K06771]
* ptprd.L (108714090): receptor-type tyrosine-protein phosphatase delta isoform X22 [K06777; EC 3.1.3.48]
* ptprd.S (399155): protein tyrosine phosphatase receptor type D S homeolog precursor [K06777; EC 3.1.3.48]
* ptprs.L (108711853): receptor-type tyrosine-protein phosphatase S isoform X1 [K06778; EC 3.1.3.48]
* ptprs.S (398161): receptor-type tyrosine-protein phosphatase S isoform X5 [K06778; EC 3.1.3.48]
* cadm3.L (108699329): cell adhesion molecule 3-like isoform X1 [K06780]
* cadm3.S (380160): cell adhesion molecule 3 isoform X1 [K06780]
* 108696917: cell adhesion molecule 1 [K06781]
* cadm1.S (108697584): cell adhesion molecule 1 isoform X2 [K06781]
* cadm1.L (735231): cell adhesion molecule 1 L homeolog precursor [K06781]
* cadm2.L (108707901): cell adhesion molecule 2 isoform X2 [K06782]
* cadm2.S (108708858): cell adhesion molecule 2-like isoform X1 [K06782]
* cadm4.S (108704967): cell adhesion molecule 4 [K06783]
* cadm4.L (447122): cell adhesion molecule 4 precursor [K06783]
* robo4.L (108696400): roundabout homolog 1 isoform X2 [K06784]
* robo4.S (108704932): roundabout homolog 4 isoform X1 [K06784]
* jam3.L (108696377): junctional adhesion molecule C [K06785]
* jam3.S (108697545): junctional adhesion molecule C [K06785]
* igsf5.L (495454): uncharacterized protein LOC495454 [K06786]
* esam.L (108696404): endothelial cell adhesion molecule [K06787]
* esam.S (108704928): endothelial cell adhesion molecule [K06787]
* cxadr.L (100127253): coxsackievirus and adenovirus receptor homolog isoform X1 [K06788]
* vsig8.L (108699437): coxsackievirus and adenovirus receptor homolog [K06788]
* cxadr.S (108709200): coxsackievirus and adenovirus receptor homolog isoform X1 [K06788]
* clmp.L (108696371): adipocyte-specific adhesion molecule [K06789]
* clmp.S (108697227): adipocyte-specific adhesion molecule [K06789]
* nrp2.L (108701464): neuropilin-2 isoform X1 [K06819]
* nrp2.S (414668): neuropilin 2 S homeolog precursor [K06819]
* 108698082: plexin A [K06820]
* plxna2.L (108708053): plexin A [K06820]
* plxna2.S (108709384): plexin A [K06820]
* plxna4.L (108711237): plexin A [K06820]
* plxna4.S (108713037): plexin A [K06820]
* plxna1.L (397805): plexin A [K06820]
* plxna1.S (495321): plexin A [K06820]
* plxna3.L (733179): plexin A [K06820]
* slit1.L (108695757): slit homolog 1 protein [K06838]
* slit1.S (380270): slit guidance ligand 1 S homeolog precursor [K06838]
* slit2.L (108698051): slit homolog 2 protein isoform X16 [K06839]
* slit2.S (394404): slit guidance ligand 2 S homeolog precursor [K06839]
* ntn5.L (100127305): uncharacterized protein LOC100127305 precursor [K06843]
* ntn5.S (108697748): netrin-1 [K06843]
* ntn1.L (108701181): netrin-1 [K06843]
* ntn3.L (108701615): netrin-3 [K06843]
* ntn3.S (108703174): netrin-3 [K06843]
* ntn1.S (373694): netrin-1 [K06843]
* slit3.L (108710233): slit homolog 3 protein [K06850]
* slit3.S (108712410): slit homolog 3 protein [K06850]
* foxo1.S (108709932): forkhead box protein O1-like [K07201]
* foxo1.L (444991): forkhead box protein O1 [K07201]
* ptpn11b.S (108697240): tyrosine-protein phosphatase non-receptor type 11 [K07293; EC 3.1.3.48]
* ptpn11.L (108716965): tyrosine-protein phosphatase non-receptor type 11 [K07293; EC 3.1.3.48]
* ptpn11.S (399291): protein tyrosine phosphatase, non-receptor type 11 S homeolog [K07293; EC 3.1.3.48]
* ptpn11b.L (444193): protein tyrosine phosphatase, non-receptor type 11, b L homeolog [K07293; EC 3.1.3.48]
* lcp2.L (444194): lymphocyte cytosolic protein 2 [K07361]
* nck1.L (399308): NCK adaptor protein 1 [K07365]
* nck1.S (779200): NCK adaptor protein 1 [K07365]
* tuba8.S (100036943): tubulin alpha 8 S homeolog [K07374]
* tuba1c.L (100337592): tubulin alpha 1c L homeolog [K07374]
* tuba1cl.2.L (108701830): tubulin alpha-1A chain isoform X2 [K07374]
* tuba4a.S (108702924): tubulin alpha chain isoform X1 [K07374]
* tuba1cl.2.S (108702925): tubulin alpha-1A chain [K07374]
* 108702929: tubulin alpha-1A chain [K07374]
* tuba1cl.3.S (108702930): tubulin alpha-1A chain isoform X2 [K07374]
* tuba5.L (108708119): tubulin alpha-1 chain [K07374]
* tuba1b.L (108708550): tubulin alpha chain [K07374]
* tuba1a.L (108708551): tubulin alpha-1A chain [K07374]
* tuba1b.S (108709821): tubulin alpha chain [K07374]
* tuba1a.S (108709822): tubulin alpha-1A chain [K07374]
* tubal3.2.L (108711234): tubulin alpha-3 chain [K07374]
* 121397893: tubulin alpha-1D chain-like [K07374]
* tuba5.S (379210): tubulin alpha 5 S homeolog [K07374]
* tuba1cl.3.L (379748): tubulin alpha chain 1c like, L homeolog [K07374]
* tuba1c.S (380482): tubulin alpha 1c S homeolog [K07374]
* tubal3.L (397931): tubulin alpha like 3, gene 1 L homeolog [K07374]
* tubal3.S (431994): tubulin alpha like 3, gene 1 S homeolog [K07374]
* tuba4a.L (493577): tubulin alpha 4b L homeolog [K07374]
* tuba1l.S (496021): tubulin alpha 1 like S homeolog [K07374]
* tuba1al.L (733413): tubulin alpha-1A chain [K07374]
* tuba8.L (779368): tubulin alpha 8 L homeolog [K07374]
* tubb.S (108700239): tubulin beta chain [K07375]
* tubb1.S (108702641): tubulin beta-6 chain [K07375]
* tubb4a.L (108711727): tubulin beta chain [K07375]
* tubb3.S (108715419): tubulin beta-3 chain [K07375]
* tubb2b.L (108719115): tubulin beta-2B chain [K07375]
* tubb6.S (379076): tubulin beta 6 class V S homeolog [K07375]
* tubb4b.S (379202): uncharacterized protein LOC379202 [K07375]
* tubb2b.S (379220): tubulin beta-2 chain [K07375]
* tubb4a.S (379359): tubulin beta 4A class IVa S homeolog [K07375]
* tubb1.L (379566): tubulin beta-6 chain [K07375]
* tubb4b.L (380258): tubulin beta-4 chain [K07375]
* tubb.L (380418): tubulin beta chain [K07375]
* tubb6.L (446922): uncharacterized protein LOC446922 [K07375]
* tubb3.L (495319): tubulin beta 3 class III L homeolog [K07375]
* nlgn3.L (108698331): neuroligin-3 isoform X3 [K07378]
* nlgn2.S (108703576): neuroligin-2 isoform X1 [K07378]
* nlgn4x.L (108707974): neuroligin-4, X-linked isoform X1 [K07378]
* nlgn4x.S (108709161): neuroligin-4, X-linked isoform X2 [K07378]
* nlgn2.L (108711815): neuroligin-2 isoform X1 [K07378]
* nlgn1.L (108716206): neuroligin-1-like isoform X1 [K07378]
* nlgn1.S (108717452): neuroligin-1 isoform X1 [K07378]
* nlgn3.S (447240): neuroligin 3 S homeolog precursor [K07378]
* cntnap1.L (108701021): contactin-associated protein 1 [K07379]
* cntnap2.L (108718976): contactin-associated protein-like 2 isoform X2 [K07380]
* cntnap2.S (108719696): contactin-associated protein-like 2 [K07380]
* unc5b.S (100302095): netrin receptor unc-5 [K07521]
* unc5c.S (108706747): netrin receptor unc-5 [K07521]
* unc5d.L (108710311): netrin receptor unc-5 [K07521]
* unc5c.L (108710889): netrin receptor unc-5 [K07521]
* unc5a.L (108710982): netrin receptor unc-5 [K07521]
* unc5d.S (108712297): netrin receptor unc-5 [K07521]
* unc5a.S (108712391): netrin receptor unc-5 [K07521]
* unc5b.L (398393): netrin receptor unc-5 [K07521]
* lrrc4c.L (108713746): netrin-G1 ligand [K07523]
* lrrc4c.S (108715274): netrin-G1 ligand [K07523]
* arhgap4.S (108700039): rho GTPase-activating protein 4 isoform X1 [K07526]
* srgap2.S (108709481): SLIT-ROBO Rho GTPase-activating protein 2 isoform X1 [K07526]
* srgap1.L (108711074): SLIT-ROBO Rho GTPase-activating protein 1 isoform X3 [K07526]
* srgap1.S (108713165): SLIT-ROBO Rho GTPase-activating protein 1 isoform X1 [K07526]
* srgap3.L (108714634): SLIT-ROBO Rho GTPase-activating protein 3 isoform X1 [K07526]
* srgap3.S (108715854): SLIT-ROBO Rho GTPase-activating protein 3 isoform X1 [K07526]
* srgap2.L (447760): SLIT-ROBO Rho GTPase activating protein 2 L homeolog [K07526]
* rap1b.S (108713157): ras-related protein Rap-1b [K07836]
* rap1b.L (379883): ras-related protein Rap-1b [K07836]
* arf6.L (108698648): ADP-ribosylation factor 6 [K07941]
* arf6.S (379237): ADP-ribosylation factor 6 S homeolog [K07941]
* arf6.2.S (399300): ADP-ribosylation factor 6 [K07941]
* arf6.2.L (446512): ADP ribosylation factor 6 L homeolog [K07941]
* sh2d1b.L (108707522): SH2 domain-containing protein 1B [K07989]
* 779362: signal transduction regulatory protein SAP-2 [K07990]
* ezr.L (447216): ezrin L homeolog [K08007]
* rapgef2.S (108706643): Rap guanine nucleotide exchange factor 2 [K08018]
* rapgef2.L (447229): Rap guanine nucleotide exchange factor 2 L homeolog [K08018]
* rapgef6.S (108712621): rap guanine nucleotide exchange factor 6 isoform X1 [K08020]
* ptprz1.L (399352): protein tyrosine phosphatase, receptor type Z1 L homeolog precursor [K08114; EC 3.1.3.48]
* ptprz1.S (432027): uncharacterized protein LOC432027 precursor [K08114; EC 3.1.3.48]
* trio.L (496370): triple functional domain protein isoform X1 [K08810; EC 2.7.11.1]
* ank2.S (108706710): ankyrin-2 isoform X35 [K09255]
* ank2.L (108710308): ankyrin-2 isoform X1 [K09255]
* ank3.L (108696078): ankyrin-3 isoform X38 [K09259]
* ank3.S (108697176): ankyrin-3 [K09259]
* myh11.S (100216329): myosin-11 isoform X2 [K10352]
* 108696665: myosin-10 isoform X6 [K10352]
* myh10.L (108701185): myosin-10-like [K10352]
* myh9.L (398083): myosin-9 [K10352]
* myh9.S (398719): myosin-9 [K10352]
* myh10.S (399266): myosin, heavy chain 10, non-muscle S homeolog [K10352]
* 443585: myosin-10 isoform X6 [K10352]
* myh11.L (495286): myosin-11 isoform X2 [K10352]
* dynll2.L (108708121): dynein light chain 2, cytoplasmic [K10418]
* dynll1.S (379617): dynein light chain LC8-type 1 S homeolog [K10418]
* dynll1.L (444051): dynein light chain LC8-type 1 L homeolog [K10418]
* dynll2.S (496257): dynein light chain LC8-type 2 S homeolog [K10418]
* map2.L (108701430): microtubule-associated protein 2 isoform X5 [K10430]
* map2.S (379931): microtubule associated protein 2 S homeolog [K10430]
* myl6.S (414678): uncharacterized protein LOC414678 [K12751]
* myl9.L (446851): myosin light chain 9 L homeolog [K12755]
* myl9.S (447704): myosin light chain 9 S homeolog [K12755]
* myl12b.S (108695600): myosin regulatory light chain 2, smooth muscle minor isoform [K12757]
* myl12b.L (380472): myosin light chain 12B L homeolog [K12757]
* cd2ap.S (108718276): CD2-associated protein isoform X1 [K13738]
* cd2ap.L (445851): CD2-associated protein L homeolog [K13738]
* dok1.L (444335): docking protein 1 L homeolog [K14752]
* rims1.L (108704156): regulating synaptic membrane exocytosis protein 1 isoform X15 [K15291]
* rims1.S (108717998): regulating synaptic membrane exocytosis protein 1 isoform X2 [K15291]
* erc1.L (108704580): ELKS/Rab6-interacting/CAST family member 1 isoform X1 [K16072]
* erc1.S (108712575): ELKS/Rab6-interacting/CAST family member 1 isoform X1 [K16072]
* tigit.L (108707656): T-cell immunoreceptor with Ig and ITIM domains [K16350]
* lrfn1.2.L (108698657): leucine-rich repeat and fibronectin type III domain-containing protein 1-like protein [K16358]
* lrfn5.S (108699801): leucine-rich repeat and fibronectin type-III domain-containing protein 5 [K16358]
* lrfn1.2.S (108700291): leucine-rich repeat and fibronectin type III domain-containing protein 1-like protein [K16358]
* lrfn5.L (108704881): leucine-rich repeat and fibronectin type-III domain-containing protein 5 [K16358]
* crtam.L (446606): cytotoxic and regulatory T-cell molecule [K16361]
* gldn.L (108711392): gliomedin [K16364]
* gldn.S (108712320): gliomedin [K16364]
* iqgap1.L (398589): IQ motif containing GTPase activating protein 1 L homeolog [K16848]
* iqgap1.S (445857): ras GTPase-activating-like protein IQGAP1 [K16848]
* 108699592: SLAM family member 6 [K16852]
* actr2.L (443741): actin-related protein 2-B [K17260]
* actr2.S (734239): actin-related protein 2-A [K17260]
* mbp.S (399102): myelin basic protein [K17269]
* mbp.L (734401): myelin basic protein [K17269]
* 108700018: protein kinase C theta type isoform X2 [K18052; EC 2.7.11.13]
* 108700021: protein kinase C theta type-like [K18052; EC 2.7.11.13]
* 108708057: protein kinase C theta type [K18052; EC 2.7.11.13]
* prkcql.L (108710144): protein kinase C theta type-like [K18052; EC 2.7.11.13]
* prkcq.L (108711231): protein kinase C theta type [K18052; EC 2.7.11.13]
* nphs2.L (100310822): podocin [K18268]
* nphs2.S (108714998): podocin [K18268]
* actr3.L (108701232): actin-related protein 3-B [K18584]
* actr3.S (380084): actin-related protein 3-A [K18584]
* pmp22.L (379977): peripheral myelin protein 22 [K19289]
* pmp22.S (446837): peripheral myelin protein 22 [K19289]
* prkcb.L (108701647): protein kinase C beta type isoform X1 [K19662; EC 2.7.11.13]
* prkcb.S (108703204): protein kinase C beta type isoform X1 [K19662; EC 2.7.11.13]
* prkcg.L (108696776): protein kinase C gamma type isoform X1 [K19663; EC 2.7.11.13]
* prkcg.S (108697820): protein kinase C gamma type isoform X1 [K19663; EC 2.7.11.13]
* nck2.S (108709700): NCK adaptor protein 2 [K19862]
* nck2.L (398861): NCK adaptor protein 2 [K19862]
* mtss1.S (108695440): protein MTSS 1 isoform X1 [K20128]
* mtss2.L (108714151): protein MTSS 2 isoform X1 [K20128]
* mtss2.S (108715468): protein MTSS 2 isoform X1 [K20128]
* mtss1.L (108719409): protein MTSS 1 isoform X1 [K20128]
* mtss1.2.S (431867): protein MTSS 2 isoform X1 [K20128]
* mtss1.2.L (447209): metastasis suppressor 1, gene 2 L homeolog [K20128]
* dok2.L (108711611): docking protein 2 [K20234]
* dok2.S (108712703): docking protein 2 isoform X2 [K20234]
* grip2.L (100037236): glutamate receptor-interacting protein 2 [K20251]
* grip1.L (108711084): glutamate receptor-interacting protein 1 isoform X7 [K20251]
* grip2.S (108715865): glutamate receptor-interacting protein 2-like isoform X3 [K20251]
* grip1.S (432193): glutamate receptor-interacting protein 1 isoform X6 [K20251]
* caskin2.L (100191014): CASK interacting protein 2 L homeolog [K21952]
* caskin1.L (108701648): caskin-1-like isoform X1 [K21952]
* caskin1.S (108703207): caskin-1 isoform X1 [K21952]
* caskin2.S (446762): caskin-2 [K21952]
* wasl.S (108713094): neural Wiskott-Aldrich syndrome protein isoform X2 [K23612]
* wasl.L (431898): WASP like actin nucleation promoting factor L homeolog [K23612]
* sptbn2.S (108715130): spectrin beta chain, non-erythrocytic 1 isoform X1 [K23932]
* sptbn2.L (398511): spectrin beta chain, non-erythrocytic 1 isoform X1 [K23932]
* 108702752: band 4.1-like protein 1 isoform X1 [K23961]
* epb41l1.L (108704607): band 4.1-like protein 1 isoform X3 [K23961]
* epb41l2.L (108716755): protein 4.1 isoform X4 [K23961]
* epb41l3.L (398970): erythrocyte membrane protein band 4.1-like 3 L homeolog [K23961]
* epb41l1.S (399240): band 4.1-like protein 3 isoform X1 [K23961]
* mpp7.L (108718775): MAGUK p55 subfamily member 7 isoform X5 [K24049]
* mpp7.S (108719851): MAGUK p55 subfamily member 7 isoform X2 [K24049]
* nphs1.S (734213): NPHS1 nephrin S homeolog precursor [K24496]
* pmp2.L (399033): myelin P2 protein [K24977]
* pmp2.S (447098): myelin P2 protein [K24977]
* slitrk1.L (108708491): SLIT and NTRK-like protein 1 [K25832]
* slitrk1.S (108709762): SLIT and NTRK-like protein 1 [K25832]
* slitrk2.L (108698422): SLIT and NTRK-like protein 2 [K25833]
* slitrk2.S (108700121): SLIT and NTRK-like protein 2 [K25833]
* slitrk3.L (108717030): SLIT and NTRK-like protein 3 [K25834]
* slitrk3.S (108718102): SLIT and NTRK-like protein 3 [K25834]
* slitrk5.L (108708489): SLIT and NTRK-like protein 5 [K25836]
* slitrk5.S (108709759): SLIT and NTRK-like protein 5 [K25836]
* slitrk6.L (108708490): SLIT and NTRK-like protein 6 [K25837]
* slitrk6.S (108709761): SLIT and NTRK-like protein 6 [K25837]
* kirrel3.S (108697229): kin of IRRE-like protein 3 isoform X1 [K25874]
* kirrel2.S (108697888): kin of IRRE-like protein 1 [K25874]
* kirrel1.L (108699399): kin of IRRE-like protein 1 isoform X1 [K25874]
* kirrel1.S (108700606): kin of IRRE-like protein 1 [K25874]
* kirrel3.L (121395536): kin of IRRE-like protein 3 isoform X1 [K25874]
* kirrel2.L (379648): kirre like nephrin family adhesion molecule 2 L homeolog precursor [K25874]
* ppfia3.L (108695916): liprin-alpha-3 isoform X1 [K26226]
* ppfia3.S (108705384): liprin-alpha-3-like isoform X1 [K26226]
* ppfia2.L (108711045): liprin-alpha-2 isoform X3 [K26226]
* ppfia2.S (108713186): liprin-alpha-2 isoform X1 [K26226]
* ppfia1.L (108713780): liprin-alpha-1 isoform X1 [K26226]
* ppfia1.S (496336): protein tyrosine phosphatase, receptor type, f polypeptide (PTPRF), interacting protein (liprin), alpha 1 S homeolog [K26226]
* pals2.L (108705310): MAGUK p55 subfamily member 6 isoform X1 [K28619]
* pals2.S (431820): protein associated with LIN7 2, MAGUK family member S homeolog [K28619]
